DUMP biosynthesis in Xenopus tropicalis

Class: Pyrimidine metabolism. Proteins placed by automatic annotation (unreviewed entries).

Sub-pathway: dUMP from dCTP (dUTP route)
Step 2 of 2: dUTP diphosphatase (EC 3.6.1.23). Genes: dut (A0A6I8RWX6)
  dUTP + H2O = dUMP + diphosphate + H(+) [RHEA:10248]
